Pathway: Carbon fixation pathways in prokaryotes - Fervidobacterium thailandense
KEGG pathway fthl00720
Organism: Fervidobacterium thailandense (Prokaryotes > Bacteria > Thermotogota > Fervidobacterium)
Derived from the reference map by orthology, which does not show that the pathway is active here.
Only part of this genome's gene assignments is listed here.
Class: Metabolism > Energy metabolism

Reactions
* (S)-Methylmalonyl-CoA => (R)-Methylmalonyl-CoA. (R)-Methylmalonyl-CoA <=> (S)-Methylmalonyl-CoA (R02765, EC 5.1.99.1). Catalysed by methylmalonyl-CoA/ethylmalonyl-CoA epimerase: mce (U0O82_02390).
* Acetyl-CoA => Pyruvate. 2 Reduced ferredoxin + Acetyl-CoA + CO2 + 2 H+ <=> 2 Oxidized ferredoxin + Pyruvate + CoA (R01196, EC 1.2.7.1, 1.2.7.11). Catalysed by pyruvate ferredoxin oxidoreductase alpha subunit: porA (U0O82_06960); 2-oxoglutarate/2-oxoacid ferredoxin oxidoreductase subunit beta: U0O82_01720.
* Pyruvate => Phosphoenolpyruvate. ATP + Pyruvate + Orthophosphate <=> AMP + Phosphoenolpyruvate + Diphosphate (R00206, EC 2.7.9.1). Catalysed by pyruvate, orthophosphate dikinase: ppdK (U0O82_04840).
* Phosphoenolpyruvate => Oxaloacetate. Orthophosphate + Oxaloacetate <=> H2O + Phosphoenolpyruvate + CO2 (R00345, EC 4.1.1.31). Catalysed by phosphoenolpyruvate carboxylase: ppcA (U0O82_08095).
* Succinyl-CoA => 2-Oxoglutarate. 2 Reduced ferredoxin + Succinyl-CoA + CO2 + 2 H+ <=> 2 Oxidized ferredoxin + 2-Oxoglutarate + CoA (R01197, EC 1.2.7.11, 1.2.7.3). Catalysed by 2-oxoglutarate/2-oxoacid ferredoxin oxidoreductase subunit beta: U0O82_01720.
* Acetyl phosphate <=> Acetate. ATP + Acetate <=> ADP + Acetyl phosphate (R00315, EC 2.7.2.1). Catalysed by acetate kinase: ackA (U0O82_08130).

Modules complete in this genome
* Phosphate acetyltransferase-acetate kinase pathway, acetyl-CoA => acetate (M00579)
